Reactions with no subsystem in Laminaria digitata (part 24 of 26)
Subsystem of phaeogem Laminaria digitata MALE, a genome-scale metabolic model of Laminaria digitata. It holds 1494 reactions and 8604 genes.

reaction | equation | compartment | EC | gene rule | PMID
Zinc (Zn+2) ABC transporter | Zn2+ [cytosol] + ATP [cytosol] + H2O [cytosol] -> Zn2+ [extracellular] + ADP [cytosol] + phosphate [cytosol] + H+ [cytosol] | several | - | (L_digitata_M_contig65949_1_1 and L_digitata_M_contig133770_1_1 and L_digitata_M_contig137321_1_1 and L_digitata_M_contig148662_1_1 and L_digitata_M_contig81491_1_1 and L_digitata_M_contig112432_1_1) or (L_digitata_M_contig35419_1_1) or (L_digitata_M_contig15645_1_1 and L_digitata_M_contig65949_1_1 and L_digitata_M_contig5093_2_1 and L_digitata_M_contig36137_1_1 and L_digitata_M_contig93772_1_2 and L_digitata_M_contig45872_1_1 and L_digitata_M_contig96036_1_1 and L_digitata_M_contig133770_1_1 and L_digitata_M_contig137321_1_1 and L_digitata_M_contig148662_1_1 and L_digitata_M_contig15535_1_1 and L_digitata_M_contig20193_1_1 and L_digitata_M_contig81491_1_1 and L_digitata_M_contig112432_1_1) or (L_digitata_M_contig113759_1_1) | -
RXN0-5234 | DL-allothreonine -> acetaldehyde + glycine | cytosol | - | (L_digitata_M_contig1892_1_2) or (L_digitata_M_contig101413_1_1 and L_digitata_M_contig48124_3_1 and L_digitata_M_contig126093_1_1 and L_digitata_M_contig108672_1_1 and L_digitata_M_contig33529_2_1 and L_digitata_M_contig79710_1_1 and L_digitata_M_contig131347_1_1 and L_digitata_M_contig9624_1_1) | -
NADH dehydrogenase, mitochondrial | ubiquinone-6 + NADH + H+ -> ubiquinol-6 + NAD+ | cytosol | - | (L_digitata_M_contig6393_1_1) or (L_digitata_M_contig74095_1_1) or (L_digitata_M_contig928_10_1) or (L_digitata_M_contig17139_1_1 and L_digitata_M_contig90576_1_1) | -
rxn07846 | 2 GTP -> 2 diphosphate + cyclic di-3',5'-guanylate | cytosol | - | (L_digitata_M_contig92626_1_1) or (L_digitata_M_contig88439_1_1) or (L_digitata_M_contig135383_1_1) or (L_digitata_M_contig116995_1_1) or (L_digitata_M_contig121997_1_1) or (L_digitata_M_contig125095_1_1) or (L_digitata_M_contig54518_2_1) or (L_digitata_M_contig97347_1_1) or (L_digitata_M_contig107282_1_1) or (L_digitata_M_contig66521_1_1) or (L_digitata_M_contig121286_1_1) or (L_digitata_M_contig153477_1_1) or (L_digitata_M_contig76259_1_1) | -
cyclic bis(3->5')diguanylate 3-guanylylhydrolase | cyclic di-3',5'-guanylate + H2O -> H+ + 5'-phosphoguanylyl(3'→5')guanosine | cytosol | - | (L_digitata_M_contig90221_1_1) or (L_digitata_M_contig95949_1_1) | -
GTP phosphohydrolase (vesicle-releasing) | GTP + H2O -> H+ + GDP + phosphate | cytosol | - | (L_digitata_M_contig42562_1_1 and L_digitata_M_contig42562_2_1 and L_digitata_M_contig70598_1_1 and L_digitata_M_contig87719_1_1 and L_digitata_M_contig76547_1_1 and L_digitata_M_contig10942_1_1) or (L_digitata_M_contig196_1_1 and L_digitata_M_contig737_1_1) or (L_digitata_M_contig69521_2_1) or (L_digitata_M_contig6097_2_1) or (L_digitata_M_contig146287_1_1) or (L_digitata_M_contig76547_1_1 and L_digitata_M_contig42562_1_1) or (L_digitata_M_contig70560_1_1 and L_digitata_M_contig23142_1_3) or (L_digitata_M_contig10942_1_1) or (L_digitata_M_contig7402_1_1) or (L_digitata_M_contig3058_1_1) or (L_digitata_M_contig27251_1_1 and L_digitata_M_contig3058_2_1) or (L_digitata_M_contig7402_1_1 and L_digitata_M_contig27251_1_1 and L_digitata_M_contig3058_2_1 and L_digitata_M_contig6319_1_1 and L_digitata_M_contig47981_2_1) or (L_digitata_M_contig42562_1_1) or (L_digitata_M_contig87719_1_1) or (L_digitata_M_contig23142_1_3) or (L_digitata_M_contig119162_1_1) or (L_digitata_M_contig70598_1_1 and L_digitata_M_contig87719_1_1) or (L_digitata_M_contig78414_1_1) or (L_digitata_M_contig42562_2_1) or (L_digitata_M_contig6319_1_1 and L_digitata_M_contig27251_1_1 and L_digitata_M_contig3058_2_1) or (L_digitata_M_contig78414_1_1 and L_digitata_M_contig69521_2_1 and L_digitata_M_contig70560_1_1 and L_digitata_M_contig23142_1_3) or (L_digitata_M_contig97819_1_1 and L_digitata_M_contig155364_1_1 and L_digitata_M_contig146287_1_1 and L_digitata_M_contig97284_1_1 and L_digitata_M_contig119162_1_1) or (L_digitata_M_contig6319_1_1 and L_digitata_M_contig27251_1_1 and L_digitata_M_contig3058_2_1 and L_digitata_M_contig47981_2_1) or (L_digitata_M_contig70598_1_1) or (L_digitata_M_contig7814_1_1) or (L_digitata_M_contig25440_1_1 and L_digitata_M_contig36770_1_1 and L_digitata_M_contig11286_1_1 and L_digitata_M_contig14840_1_1 and L_digitata_M_contig155077_1_1 and L_digitata_M_contig36770_2_1) or (L_digitata_M_contig128761_1_1) or (L_digitata_M_contig42612_2_1 and L_digitata_M_contig32_5_1) or (L_digitata_M_contig110092_1_1) | -
phosphatidate cytidylyltransferase | CTP + a 2,3,4-saturated 1,2-diacyl-sn-glycerol 3-phosphate + H+ -> diphosphate + a CDP-2,3,4-saturated-diacylglycerol | cytosol | - | (L_digitata_M_contig26984_3_1) or (L_digitata_M_contig1285_1_1) or (L_digitata_M_contig2121_3_2) or (L_digitata_M_contig12507_3_1) or (L_digitata_M_contig99175_1_1 and L_digitata_M_contig12507_3_1) or (L_digitata_M_contig92375_1_1) or (L_digitata_M_contig26984_3_1 and L_digitata_M_contig26984_1_1 and L_digitata_M_contig118870_1_1 and L_digitata_M_contig92375_1_1 and L_digitata_M_contig81420_1_1) or (L_digitata_M_contig99175_1_1) or (L_digitata_M_contig81420_1_1 and L_digitata_M_contig26984_3_1) or (L_digitata_M_contig53476_1_1) | -
thiosulfate sulfurtransferase | a sulfurated + hydrogen cyanide -> thiocyanate + H+ + an unsulfurated | cytosol | - | (L_digitata_M_contig16846_1_1) or (L_digitata_M_contig16617_1_1) or (L_digitata_M_contig99002_1_1 and L_digitata_M_contig149425_2_1) or (L_digitata_M_contig3086_1_1) or (L_digitata_M_contig16846_1_1 and L_digitata_M_contig41733_3_1) or (L_digitata_M_contig16617_1_1 and L_digitata_M_contig16617_2_1) or (L_digitata_M_contig57227_2_1 and L_digitata_M_contig16617_2_1 and L_digitata_M_contig6440_1_1 and L_digitata_M_contig6440_2_1 and L_digitata_M_contig16617_1_1 and L_digitata_M_contig23644_1_1) or (L_digitata_M_contig82480_1_1) or (L_digitata_M_contig3086_1_1 and L_digitata_M_contig126835_1_1) or (L_digitata_M_contig6440_1_1 and L_digitata_M_contig6440_2_1) or (L_digitata_M_contig23644_1_1) or (L_digitata_M_contig16617_2_1) or (L_digitata_M_contig41733_3_1) or (L_digitata_M_contig112435_3_1) or (L_digitata_M_contig82480_1_1 and L_digitata_M_contig106403_1_1 and L_digitata_M_contig145171_1_1 and L_digitata_M_contig121395_1_1 and L_digitata_M_contig112435_3_1 and L_digitata_M_contig122805_1_1) or (L_digitata_M_contig6440_2_1) or (L_digitata_M_contig116683_1_1) | -
RXN-18232 | thiocyanate <-> isothiocyanate | cytosol | - | - | -
RXN0-6511 | 2-oxepin-2(3H)-ylideneacetyl-CoA + NADP+ + 2 H2O -> 3-oxo-5,6-didehydrosuberyl-CoA + NADPH + 2 H+ | cytosol | - | L_digitata_M_contig112858_1_1 and L_digitata_M_contig119027_1_1 and L_digitata_M_contig109343_1_1 | -
16S rRNA (guanine966-N2)-methyltransferase | S-adenosyl-L-methionine + a guanine966 in 16S rRNA -> S-adenosyl-L-homocysteine + an N2-methylguanine966 in 16S rRNA + H+ | cytosol | - | (L_digitata_M_contig114636_2_1) or (L_digitata_M_contig146181_1_1) | -
RXN0-6521 | RNase E mRNA processing substrate + H2O -> RNase E processing product mRNA + an mRNA fragment | cytosol | - | (L_digitata_M_contig93568_1_1 and L_digitata_M_contig110669_1_1) or (L_digitata_M_contig154186_1_1) or (L_digitata_M_contig140815_1_1 and L_digitata_M_contig131480_1_1) or (L_digitata_M_contig81962_1_1) | -
RXN0-6522 | a 9S rRNA + 2 H2O -> a 5S rRNA + 2 an rRNA fragment | cytosol | - | (L_digitata_M_contig93568_1_1 and L_digitata_M_contig110669_1_1) or (L_digitata_M_contig154186_1_1) or (L_digitata_M_contig140815_1_1 and L_digitata_M_contig131480_1_1) or (L_digitata_M_contig81962_1_1) | -
RXN0-6523 | RNase G degradation substrate mRNA + H2O -> 2 an mRNA fragment | cytosol | - | (L_digitata_M_contig93568_1_1 and L_digitata_M_contig110669_1_1) or (L_digitata_M_contig154186_1_1) or (L_digitata_M_contig140815_1_1 and L_digitata_M_contig131480_1_1) or (L_digitata_M_contig81962_1_1) | -
16S rRNA (guanine1516-N2)-methyltransferase | S-adenosyl-L-methionine + a guanine1516 in 16S rRNA -> an N2-methylguanine1516 in 16S rRNA + S-adenosyl-L-homocysteine + H+ | cytosol | - | (L_digitata_M_contig69057_2_1) or (L_digitata_M_contig103384_1_1) or (L_digitata_M_contig3171_1_1) | -
RXN0-6950 | S-adenosyl-L-methionine + a guanine2069 in 23S rRNA -> an N7-methylguanine2069 in 23S rRNA + S-adenosyl-L-homocysteine | cytosol | - | (L_digitata_M_contig125983_2_1) or (L_digitata_M_contig111724_1_1) | -
FMN-dependent monooxygenase (taurine) | 1-butanesulfonate + dioxygen + FMNH2 -> 1-butanal + sulfite + H2O + FMN + 2 H+ | cytosol | - | (L_digitata_M_contig53887_1_1) or (L_digitata_M_contig148822_1_1) or (L_digitata_M_contig144675_1_1) | -
RXN-9562 | norfuraneol + 1-butanal -> (2E)-2-butylidene-4-hydroxy-5-methyl-3(2H)-furanone + H2O | cytosol | - | - | -
RXN0-6998 | S-adenosyl-L-methionine + adenine2030 in 23S rRNA -> an N6-methyladenine2030 in 23S rRNA + S-adenosyl-L-homocysteine + H+ | cytosol | - | L_digitata_M_contig94508_2_1 | -
RXN0-7022 | UDP-N-acetyl-α-D-muramate + L-alanyl-γ-D-glutamyl-meso-2,6-diaminopimeloyl-D-alanine + ATP -> UDP-N-acetylmuramoyl-L-alanyl-γ-D-glutamyl-meso-2,6-diaminopimeloyl-D-alanine + ADP + phosphate + H+ | cytosol | - | L_digitata_M_contig142122_1_1 | -
RXN0-7080 | CTP + 2 hydroxyl radical -> 5-hydroxy-CTP + H2O | cytosol | - | - | -
RXN0-7114 | S-adenosyl-L-methionine + an N6-L-threonylcarbamoyladenine37 in tRNA -> an N6-methyl-threonylcarbamoyladenosine 37 in tRNA + S-adenosyl-L-homocysteine + H+ | cytosol | - | (L_digitata_M_contig27817_1_2) or (L_digitata_M_contig3655_1_3) | -
RXN197R-54 | α-L-fucopyranosyl-(1→3)-N-acetyl-D-glucosamine + H2O -> L-fucopyranose + N-Acetyl-D-glucosamine | cytosol | - | (L_digitata_M_contig75762_1_1) or (L_digitata_M_contig154020_1_1) or (L_digitata_M_contig100720_2_1) or (L_digitata_M_contig111814_1_1) | -
5-keto-D-fructose reductase (NADP+) | N-Acetyl-D-glucosamine + ATP -> N-acetyl-α-D-glucosamine 1-phosphate + ADP + H+ | cytosol | - | (L_digitata_M_contig111648_1_1 and L_digitata_M_contig88678_1_1) or (L_digitata_M_contig120823_1_1) or (L_digitata_M_contig129820_1_1) or (L_digitata_M_contig92934_1_1) or (L_digitata_M_contig153294_1_1) or (L_digitata_M_contig123816_1_1) or (L_digitata_M_contig76014_2_1) | -
RXN1G01-41 | ethylene glycol + 2 an oxidized cytochrome c550 -> glycolaldehyde + 2 a reduced cytochrome c550 + 2 H+ | cytosol | - | (L_digitata_M_contig146718_1_1) or (L_digitata_M_contig117095_1_1) | -
RXN1G01-42 | butan-1-ol + 2 an oxidized cytochrome c550 -> 1-butanal + 2 a reduced cytochrome c550 + 2 H+ | cytosol | - | (L_digitata_M_contig146718_1_1) or (L_digitata_M_contig117095_1_1) | -
RXN1G01-65 | S-adenosyl-L-methionine + a [phospholipid]-palmitoleate -> a [phospholipid]-8-(2-hexylcyclopropyl)octanoate + S-adenosyl-L-homocysteine + H+ | cytosol | - | (L_digitata_M_contig29545_3_1 and L_digitata_M_contig80983_1_1 and L_digitata_M_contig155348_1_1) or (L_digitata_M_contig95814_1_1 and L_digitata_M_contig132694_1_1 and L_digitata_M_contig151326_1_1 and L_digitata_M_contig140766_1_1 and L_digitata_M_contig75438_2_1 and L_digitata_M_contig117920_1_1) or (L_digitata_M_contig72014_1_1 and L_digitata_M_contig9218_1_1) or (L_digitata_M_contig95814_1_1 and L_digitata_M_contig140766_1_1) or (L_digitata_M_contig151326_1_1) or (L_digitata_M_contig29545_4_1 and L_digitata_M_contig53052_1_1 and L_digitata_M_contig97491_1_1 and L_digitata_M_contig68696_1_1 and L_digitata_M_contig91880_1_1) or (L_digitata_M_contig116098_1_1) or (L_digitata_M_contig116098_1_1 and L_digitata_M_contig29545_4_1 and L_digitata_M_contig53052_1_1 and L_digitata_M_contig97491_1_1 and L_digitata_M_contig68696_1_1 and L_digitata_M_contig91880_1_1) or (L_digitata_M_contig121303_1_1) or (L_digitata_M_contig3489_1_1) or (L_digitata_M_contig113391_1_1) | -
NAD(P)H dehydrogenase (quinone) | H+ [extracellular] + NADH [extracellular] + a plastoquinone [cytosol] -> NAD+ [extracellular] + a plastoquinol [cytosol] | several | - | (L_digitata_M_contig14961_1_1) or (L_digitata_M_contig17227_3_1) or (L_digitata_M_contig134210_1_1) or (L_digitata_M_contig2794_2_1) or (L_digitata_M_contig64371_2_1) or (L_digitata_M_contig145175_2_1) | -
acylglycerone-phosphate reductase | 1-(long-chain acyl)-sn-glycerol 3-phosphate + NADP+ <-> a 1-long-chain acyl-glycerone 3-phosphate + NADPH + H+ | cytosol | - | L_digitata_M_contig5255_5_2 | -
diacylglycerol cholinephosphotransferase | 1,2-dipalmitoyl-sn-glycerol + CDP-choline -> 1,2-dipalmitoyl-sn-glycero-3-phosphocholine + CMP + H+ | cytosol | - | (L_digitata_M_contig99175_1_1 and L_digitata_M_contig12507_3_1) or (L_digitata_M_contig99175_1_1) or (L_digitata_M_contig12507_3_1) or (L_digitata_M_contig12224_3_1) | -
2-(3'-methylthio)propylmalate hydroxymutase | 2-[(3'-methylsulfanyl)propyl]malate -> 3-[(3'-methylsulfanyl)propyl]malate | cytosol | - | L_digitata_M_contig20302_1_1 | -
3-(3'-methylthio)propylmalate oxidoreductase (decarboxylating) | 3-[(3'-methylsulfanyl)propyl]malate + NAD+ -> 6-(methylsulfanyl)-2-oxohexanoate + CO2 + NADH | cytosol | - | (L_digitata_M_contig139741_1_1) or (L_digitata_M_contig73558_1_1) or (L_digitata_M_contig133896_1_1 and L_digitata_M_contig105588_1_1 and L_digitata_M_contig127969_2_1 and L_digitata_M_contig68555_1_1 and L_digitata_M_contig67878_2_1 and L_digitata_M_contig73558_1_1 and L_digitata_M_contig140323_1_1 and L_digitata_M_contig139741_1_1 and L_digitata_M_contig154957_1_1) or (L_digitata_M_contig154957_1_1) or (L_digitata_M_contig67878_2_1 and L_digitata_M_contig73558_1_1) or (L_digitata_M_contig67878_2_1) | -
2-(3'-methylthio)butylmalate hydroxymutase | 2-[(4'-methylsulfanyl)butyl]malate -> 3-[(4'-methylsulfanyl)butyl]malate | cytosol | - | L_digitata_M_contig20302_1_1 | -
3-(4'-methylthio)butylmalate oxidoreductase (decarboxylating) | 3-[(4'-methylsulfanyl)butyl]malate + NAD+ -> 7-(methylsulfanyl)-2-oxoheptanoate + CO2 + NADH | cytosol | - | (L_digitata_M_contig133896_1_1 and L_digitata_M_contig105588_1_1 and L_digitata_M_contig127969_2_1 and L_digitata_M_contig68555_1_1 and L_digitata_M_contig67878_2_1 and L_digitata_M_contig73558_1_1 and L_digitata_M_contig140323_1_1 and L_digitata_M_contig139741_1_1 and L_digitata_M_contig154957_1_1) or (L_digitata_M_contig73558_1_1) or (L_digitata_M_contig139741_1_1) or (L_digitata_M_contig154957_1_1) or (L_digitata_M_contig67878_2_1 and L_digitata_M_contig73558_1_1) or (L_digitata_M_contig67878_2_1) | -
2-(3'-methylthio)pentylmalate hydroxymutase | 2-[(5'-methylsulfanyl)pentyl]malate -> 3-[(5'-methylsulfanyl)pentyl]malate | cytosol | - | L_digitata_M_contig20302_1_1 | -
3-(5'-methylthio)pentylmalate oxidoreductase (decarboxylating) | 3-[(5'-methylsulfanyl)pentyl]malate + NAD+ -> 8-(methylsulfanyl)-2-oxooctanoate + CO2 + NADH | cytosol | - | (L_digitata_M_contig73558_1_1) or (L_digitata_M_contig139741_1_1) or (L_digitata_M_contig133896_1_1 and L_digitata_M_contig105588_1_1 and L_digitata_M_contig127969_2_1 and L_digitata_M_contig68555_1_1 and L_digitata_M_contig67878_2_1 and L_digitata_M_contig73558_1_1 and L_digitata_M_contig140323_1_1 and L_digitata_M_contig139741_1_1 and L_digitata_M_contig154957_1_1) or (L_digitata_M_contig154957_1_1) or (L_digitata_M_contig67878_2_1 and L_digitata_M_contig73558_1_1) or (L_digitata_M_contig67878_2_1) | -
2-(3'-methylthio)hexylmalate hydroxymutase | 2-[(6'-methylsulfanyl)hexyl]malate -> 3-[(6'-methylsulfanyl)hexyl]malate | cytosol | - | L_digitata_M_contig20302_1_1 | -
3-(6'-methylthio)hexylmalate oxidoreductase (decarboxylating) | 3-[(6'-methylsulfanyl)hexyl]malate + NAD+ -> 9-(methylsulfanyl)-2-oxononanoate + CO2 + NADH | cytosol | - | (L_digitata_M_contig133896_1_1 and L_digitata_M_contig105588_1_1 and L_digitata_M_contig127969_2_1 and L_digitata_M_contig68555_1_1 and L_digitata_M_contig67878_2_1 and L_digitata_M_contig73558_1_1 and L_digitata_M_contig140323_1_1 and L_digitata_M_contig139741_1_1 and L_digitata_M_contig154957_1_1) or (L_digitata_M_contig67878_2_1 and L_digitata_M_contig73558_1_1) or (L_digitata_M_contig73558_1_1) or (L_digitata_M_contig139741_1_1) or (L_digitata_M_contig154957_1_1) or (L_digitata_M_contig67878_2_1) | -
2-(3'-methylthio)heptylmalate hydroxymutase | 2-[(7'-methylsulfanyl)heptyl]malate -> 3-[(7'-methylsulfanyl)heptyl]malate | cytosol | - | L_digitata_M_contig20302_1_1 | -
3-(7'-methylthio)heptylmalate oxidoreductase (decarboxylating) | 3-[(7'-methylsulfanyl)heptyl]malate + NAD+ -> 10-(methylsulfanyl)-2-oxodecanoate + CO2 + NADH | cytosol | - | (L_digitata_M_contig133896_1_1 and L_digitata_M_contig105588_1_1 and L_digitata_M_contig127969_2_1 and L_digitata_M_contig68555_1_1 and L_digitata_M_contig67878_2_1 and L_digitata_M_contig73558_1_1 and L_digitata_M_contig140323_1_1 and L_digitata_M_contig139741_1_1 and L_digitata_M_contig154957_1_1) or (L_digitata_M_contig67878_2_1 and L_digitata_M_contig73558_1_1) or (L_digitata_M_contig73558_1_1) or (L_digitata_M_contig139741_1_1) or (L_digitata_M_contig154957_1_1) or (L_digitata_M_contig67878_2_1) | -
(S)-2-hydroxy-acid oxidase | dioxygen + an (S)-2-hydroxycarboxylate -> hydrogen peroxide + a 2-oxo carboxylate | cytosol | - | (L_digitata_M_contig82516_1_1 and L_digitata_M_contig138876_1_1 and L_digitata_M_contig92990_1_1) or (L_digitata_M_contig113975_1_1 and L_digitata_M_contig65444_3_1) or (L_digitata_M_contig147419_1_1) or (L_digitata_M_contig19573_1_1) or (L_digitata_M_contig31013_1_2) or (L_digitata_M_contig61887_1_2 and L_digitata_M_contig23342_1_1 and L_digitata_M_contig57606_1_1) or (L_digitata_M_contig65815_1_1 and L_digitata_M_contig131790_1_1) or (L_digitata_M_contig61887_1_2 and L_digitata_M_contig57606_1_1) or (L_digitata_M_contig75335_1_1 and L_digitata_M_contig35097_3_1) or (L_digitata_M_contig75335_1_1 and L_digitata_M_contig101325_1_1 and L_digitata_M_contig35097_3_1) or (L_digitata_M_contig127131_1_1 and L_digitata_M_contig140472_1_1) or (L_digitata_M_contig19573_1_1 and L_digitata_M_contig35733_1_1 and L_digitata_M_contig53323_1_1) or (L_digitata_M_contig3338_2_2) or (L_digitata_M_contig35097_3_1) or (L_digitata_M_contig53323_1_1) or (L_digitata_M_contig61887_1_2) or (L_digitata_M_contig35733_1_1) or (L_digitata_M_contig142746_1_1) or (L_digitata_M_contig41311_4_1) or (L_digitata_M_contig134781_2_1) | -
S-alkyl-L-cysteinase | an S-alkyl-L-cysteine + H2O -> an alkyl-thiol + pyruvate + ammonium | cytosol | - | (L_digitata_M_contig7281_2_1) or (L_digitata_M_contig37523_1_1) or (L_digitata_M_contig22428_3_1) or (L_digitata_M_contig38062_3_1 and L_digitata_M_contig108160_1_1 and L_digitata_M_contig66523_1_1) or (L_digitata_M_contig135936_1_1) or (L_digitata_M_contig64495_1_1) or (L_digitata_M_contig133143_1_1) or (L_digitata_M_contig64495_1_1 and L_digitata_M_contig7281_2_1) or (L_digitata_M_contig58582_1_1) or (L_digitata_M_contig136437_1_1) or (L_digitata_M_contig123803_1_1) or (L_digitata_M_contig63248_1_1) or (L_digitata_M_contig141205_1_1) or (L_digitata_M_contig106403_2_1) | -
Sepiapterin aminohydrolase | H+ + sepiapterin + H2O -> xanthopterin-B2 + ammonium | cytosol | - | L_digitata_M_contig150065_2_1 and L_digitata_M_contig120333_1_1 | -
7,8-Dihydrobiopterin:NADP+ oxidoreductase | sepiapterin + H+ + NADPH -> L-erythro-7,8-dihydrobiopterin + NADP+ | cytosol | - | L_digitata_M_contig21823_1_1 and L_digitata_M_contig22212_1_2 | -
3-oxosteroid delta5-delta4-isomerase | a 3-oxo-δ5-steroid <-> a 3-oxo-Δ4-steroid | cytosol | - | L_digitata_M_contig99330_1_1 | -
acylcholesterol lipase | a steryl-ester + H2O -> a sterol + H+ + a fatty acid | cytosol | - | (L_digitata_M_contig26783_1_1) or (L_digitata_M_contig18796_2_1) | -
sugar-phosphatase | a sugar phosphate + H2O -> a sugar + phosphate | cytosol | - | (L_digitata_M_contig29603_1_1) or (L_digitata_M_contig2867_7_1) or (L_digitata_M_contig5701_4_1) or (L_digitata_M_contig18459_1_1) or (L_digitata_M_contig74607_1_1 and L_digitata_M_contig82918_1_1) or (L_digitata_M_contig39755_1_1) or (L_digitata_M_contig41562_1_1) or (L_digitata_M_contig14957_4_1) or (L_digitata_M_contig41639_1_1 and L_digitata_M_contig57752_1_1 and L_digitata_M_contig122467_1_1) or (L_digitata_M_contig28766_2_1) or (L_digitata_M_contig477_1_2) or (L_digitata_M_contig122467_1_1) or (L_digitata_M_contig23295_1_1 and L_digitata_M_contig49056_1_1) or (L_digitata_M_contig154981_1_1 and L_digitata_M_contig477_1_2 and L_digitata_M_contig14957_4_1 and L_digitata_M_contig41562_1_1) or (L_digitata_M_contig16540_4_1) | -
tau-protein kinase | a tau protein + ATP <-> ADP + an O-phospho-tau protein | cytosol | - | (L_digitata_M_contig3599_1_1) or (L_digitata_M_contig4427_1_2) or (L_digitata_M_contig7040_3_1 and L_digitata_M_contig6204_6_1) or (L_digitata_M_contig30468_1_1) or (L_digitata_M_contig52043_1_1 and L_digitata_M_contig30468_1_1) or (L_digitata_M_contig52043_1_1) or (L_digitata_M_contig21989_1_1 and L_digitata_M_contig52043_1_1 and L_digitata_M_contig30468_1_1) or (L_digitata_M_contig1602_1_1) or (L_digitata_M_contig41285_1_1) | -
sulfhydryl oxidase | dioxygen + 2 R'C(R)SH -> R'C(R)S-S(R)CR' + hydrogen peroxide | cytosol | - | (L_digitata_M_contig5120_1_1 and L_digitata_M_contig76649_1_1) or (L_digitata_M_contig5625_1_1 and L_digitata_M_contig34713_2_1) or (L_digitata_M_contig1871_5_1) or (L_digitata_M_contig34713_2_1) or (L_digitata_M_contig8816_1_1) or (L_digitata_M_contig63668_1_1) or (L_digitata_M_contig5120_1_1) or (L_digitata_M_contig4238_1_1) or (L_digitata_M_contig22059_2_1) or (L_digitata_M_contig76649_1_1) or (L_digitata_M_contig22059_1_1) | -
6-thiopurine transmethylase | S-adenosyl-L-methionine + a thiopurine -> S-adenosyl-L-homocysteine + a thiopurine S-methylether + H+ | cytosol | - | L_digitata_M_contig345_4_1 | -
Copper export via ATPase | Cu2+ [cytosol] + ATP [cytosol] + H2O [cytosol] -> Cu2+ [extracellular] + ADP [cytosol] + phosphate [cytosol] + H+ [cytosol] | several | - | (L_digitata_M_contig125926_1_1) or (L_digitata_M_contig1725_1_3) or (L_digitata_M_contig101579_1_2 and L_digitata_M_contig127209_1_1 and L_digitata_M_contig27660_2_1 and L_digitata_M_contig48230_1_1) or (L_digitata_M_contig15645_1_1) or (L_digitata_M_contig5093_2_1 and L_digitata_M_contig20193_1_1) or (L_digitata_M_contig15645_1_1 and L_digitata_M_contig65949_1_1 and L_digitata_M_contig5093_2_1 and L_digitata_M_contig36137_1_1 and L_digitata_M_contig93772_1_2 and L_digitata_M_contig45872_1_1 and L_digitata_M_contig96036_1_1 and L_digitata_M_contig133770_1_1 and L_digitata_M_contig137321_1_1 and L_digitata_M_contig148662_1_1 and L_digitata_M_contig15535_1_1 and L_digitata_M_contig20193_1_1 and L_digitata_M_contig81491_1_1 and L_digitata_M_contig112432_1_1) or (L_digitata_M_contig20193_1_1) | -
calcium efflux  via ABC system | H2O [cytosol] + Ca2+ [cytosol] + ATP [cytosol] -> Ca2+ [extracellular] + ADP [cytosol] + phosphate [cytosol] + H+ [cytosol] | several | - | (L_digitata_M_contig4147_4_1) or (L_digitata_M_contig14528_1_11) or (L_digitata_M_contig1912_2_1) or (L_digitata_M_contig10672_1_1) or (L_digitata_M_contig16227_1_1) or (L_digitata_M_contig6579_1_1) or (L_digitata_M_contig43592_1_3) or (L_digitata_M_contig11618_1_1) or (L_digitata_M_contig62508_1_1 and L_digitata_M_contig8496_1_2) or (L_digitata_M_contig70886_1_1 and L_digitata_M_contig2823_1_1 and L_digitata_M_contig28551_2_1 and L_digitata_M_contig13878_1_1) or (L_digitata_M_contig13922_1_1) or (L_digitata_M_contig70886_1_1 and L_digitata_M_contig2823_1_1) or (L_digitata_M_contig16227_2_1) or (L_digitata_M_contig27509_1_1) or (L_digitata_M_contig70886_1_1 and L_digitata_M_contig2823_1_1 and L_digitata_M_contig28551_2_1) or (L_digitata_M_contig149538_1_1) or (L_digitata_M_contig2823_1_1) or (L_digitata_M_contig13878_1_1) or (L_digitata_M_contig18693_1_1) or (L_digitata_M_contig16436_1_1) or (L_digitata_M_contig41559_1_1) or (L_digitata_M_contig15645_1_1) or (L_digitata_M_contig37217_1_1 and L_digitata_M_contig129564_1_1 and L_digitata_M_contig155158_1_1) or (L_digitata_M_contig154545_2_1) or (L_digitata_M_contig28551_2_1) or (L_digitata_M_contig65384_1_1 and L_digitata_M_contig116458_1_1) or (L_digitata_M_contig153964_1_1) or (L_digitata_M_contig6889_2_1) or (L_digitata_M_contig89850_1_1 and L_digitata_M_contig22657_1_1 and L_digitata_M_contig82034_1_1) or (L_digitata_M_contig65949_1_1 and L_digitata_M_contig133770_1_1 and L_digitata_M_contig137321_1_1 and L_digitata_M_contig148662_1_1 and L_digitata_M_contig81491_1_1 and L_digitata_M_contig112432_1_1) or (L_digitata_M_contig8496_1_2) or (L_digitata_M_contig124356_1_1) or (L_digitata_M_contig4147_4_1 and L_digitata_M_contig4055_1_1) or (L_digitata_M_contig27509_1_1 and L_digitata_M_contig43592_1_3) or (L_digitata_M_contig47413_1_1) or (L_digitata_M_contig62_2_1) or (L_digitata_M_contig13922_1_1 and L_digitata_M_contig6579_1_1) or (L_digitata_M_contig122402_1_1) or (L_digitata_M_contig22832_1_1) or (L_digitata_M_contig62_3_1) or (L_digitata_M_contig2823_1_1 and L_digitata_M_contig70886_1_1 and L_digitata_M_contig81117_1_1 and L_digitata_M_contig28551_2_1 and L_digitata_M_contig13878_1_1) or (L_digitata_M_contig4055_1_1) or (L_digitata_M_contig16433_1_1) or (L_digitata_M_contig62508_1_1) or (L_digitata_M_contig81117_1_1) or (L_digitata_M_contig13598_7_1 and L_digitata_M_contig14528_1_11 and L_digitata_M_contig47413_1_1) or (L_digitata_M_contig2823_1_1 and L_digitata_M_contig70886_1_1 and L_digitata_M_contig44151_1_1 and L_digitata_M_contig81117_1_1 and L_digitata_M_contig22657_3_1 and L_digitata_M_contig28551_2_1 and L_digitata_M_contig13878_1_1) or (L_digitata_M_contig591_3_1) or (L_digitata_M_contig22657_3_1) or (L_digitata_M_contig20250_1_1) or (L_digitata_M_contig3558_3_1) or (L_digitata_M_contig128460_1_1) or (L_digitata_M_contig13598_7_1) or (L_digitata_M_contig36789_2_1 and L_digitata_M_contig27288_1_1 and L_digitata_M_contig20193_4_1 and L_digitata_M_contig35420_1_3) or (L_digitata_M_contig15645_1_1 and L_digitata_M_contig65949_1_1 and L_digitata_M_contig5093_2_1 and L_digitata_M_contig36137_1_1 and L_digitata_M_contig93772_1_2 and L_digitata_M_contig45872_1_1 and L_digitata_M_contig96036_1_1 and L_digitata_M_contig133770_1_1 and L_digitata_M_contig137321_1_1 and L_digitata_M_contig148662_1_1 and L_digitata_M_contig15535_1_1 and L_digitata_M_contig20193_1_1 and L_digitata_M_contig81491_1_1 and L_digitata_M_contig112432_1_1) or (L_digitata_M_contig58070_1_1) or (L_digitata_M_contig22832_2_1) or (L_digitata_M_contig78852_1_1) | -
P-type potassium transmembrane transporter | ATP [cytosol] + K+ [extracellular] + H2O [cytosol] -> ADP [cytosol] + phosphate [cytosol] + H+ [cytosol] + K+ [cytosol] | several | - | (L_digitata_M_contig23833_1_1 and L_digitata_M_contig60858_1_1) or (L_digitata_M_contig40357_2_1) or (L_digitata_M_contig41053_2_1) or (L_digitata_M_contig38643_1_1) or (L_digitata_M_contig112678_1_1) or (L_digitata_M_contig34843_1_1) or (L_digitata_M_contig23833_1_1 and L_digitata_M_contig34843_1_1 and L_digitata_M_contig53645_1_1 and L_digitata_M_contig60858_1_1 and L_digitata_M_contig79675_1_1 and L_digitata_M_contig80677_1_1 and L_digitata_M_contig40357_2_1 and L_digitata_M_contig25759_1_1) or (L_digitata_M_contig40357_1_1) or (L_digitata_M_contig62837_1_1) or (L_digitata_M_contig25759_2_1) | -
TRANS-RXN-238 | ATP [cytosol] + an (aminoalkyl)phosphonate [extracellular] + H2O [cytosol] -> ADP [cytosol] + an (aminoalkyl)phosphonate [cytosol] + H+ [cytosol] + phosphate [cytosol] | several | - | (L_digitata_M_contig69172_1_1) or (L_digitata_M_contig60145_3_1) | -
Magnesium (Mg+2) ABC transporter (ubtake, periplasm) | ATP [cytosol] + Mg2+ [extracellular] + H2O [cytosol] -> ADP [cytosol] + Mg2+ [cytosol] + phosphate [cytosol] + H+ [cytosol] | several | - | (L_digitata_M_contig36512_1_1 and L_digitata_M_contig55666_1_1) or (L_digitata_M_contig124356_1_1) | -
proline betaine transport in via ABC system | L-proline betaine [extracellular] + ATP [cytosol] + H2O [cytosol] -> L-proline betaine [cytosol] + ADP [cytosol] + phosphate [cytosol] + H+ [cytosol] | several | - | (L_digitata_M_contig155138_1_1 and L_digitata_M_contig149450_1_1 and L_digitata_M_contig121298_1_1) or (L_digitata_M_contig65807_1_1) | -
ribose ABC transporter | D-ribose [extracellular] + ATP [cytosol] + H2O [cytosol] -> ADP [cytosol] + phosphate [cytosol] + H+ [cytosol] + D-ribose [cytosol] | several | - | (L_digitata_M_contig96771_1_1 and L_digitata_M_contig115589_1_1) or (L_digitata_M_contig86997_1_1 and L_digitata_M_contig115066_1_1 and L_digitata_M_contig96080_2_1 and L_digitata_M_contig84930_1_1 and L_digitata_M_contig134460_2_1 and L_digitata_M_contig137492_1_1 and L_digitata_M_contig64390_2_1 and L_digitata_M_contig146414_1_1 and L_digitata_M_contig118017_1_1 and L_digitata_M_contig143893_2_1 and L_digitata_M_contig73785_1_1 and L_digitata_M_contig150098_1_1 and L_digitata_M_contig113784_1_1 and L_digitata_M_contig63887_1_1) or (L_digitata_M_contig93417_1_1) or (L_digitata_M_contig94782_1_1 and L_digitata_M_contig135047_1_1 and L_digitata_M_contig85760_1_1) or (L_digitata_M_contig130900_1_1 and L_digitata_M_contig89362_1_1 and L_digitata_M_contig115341_1_1) or (L_digitata_M_contig93417_1_1 and L_digitata_M_contig138368_1_1) or (L_digitata_M_contig94782_1_1 and L_digitata_M_contig85760_1_1) or (L_digitata_M_contig135047_1_1) or (L_digitata_M_contig144630_1_1) or (L_digitata_M_contig99257_1_1) | -
D-galactose ABC transporter | ATP [cytosol] + D-galactose [extracellular] + H2O [cytosol] -> D-galactose [cytosol] + ADP [cytosol] + phosphate [cytosol] + H+ [cytosol] | several | - | (L_digitata_M_contig96771_1_1 and L_digitata_M_contig115589_1_1) or (L_digitata_M_contig93417_1_1 and L_digitata_M_contig138368_1_1) or (L_digitata_M_contig94782_1_1 and L_digitata_M_contig85760_1_1) or (L_digitata_M_contig135047_1_1) or (L_digitata_M_contig86997_1_1 and L_digitata_M_contig115066_1_1 and L_digitata_M_contig96080_2_1 and L_digitata_M_contig84930_1_1 and L_digitata_M_contig134460_2_1 and L_digitata_M_contig137492_1_1 and L_digitata_M_contig64390_2_1 and L_digitata_M_contig146414_1_1 and L_digitata_M_contig118017_1_1 and L_digitata_M_contig143893_2_1 and L_digitata_M_contig73785_1_1 and L_digitata_M_contig150098_1_1 and L_digitata_M_contig113784_1_1 and L_digitata_M_contig63887_1_1) or (L_digitata_M_contig93417_1_1) or (L_digitata_M_contig94782_1_1 and L_digitata_M_contig135047_1_1 and L_digitata_M_contig85760_1_1) or (L_digitata_M_contig130900_1_1 and L_digitata_M_contig89362_1_1 and L_digitata_M_contig115341_1_1) or (L_digitata_M_contig144630_1_1) or (L_digitata_M_contig99257_1_1) | -
TRANS-RXN-366 | ATP [cytosol] + cefoperazone [cytosol] + H2O [cytosol] -> ADP [cytosol] + cefoperazone [extracellular] + phosphate [cytosol] + H+ [cytosol] | several | - | (L_digitata_M_contig3212_1_1 and L_digitata_M_contig36751_2_1) or (L_digitata_M_contig4986_1_1) or (L_digitata_M_contig35526_1_2) or (L_digitata_M_contig10446_1_1) or (L_digitata_M_contig33508_1_1) or (L_digitata_M_contig16863_1_1) or (L_digitata_M_contig36751_2_1) or (L_digitata_M_contig7776_1_1) or (L_digitata_M_contig68678_1_1) or (L_digitata_M_contig22795_1_1) or (L_digitata_M_contig30256_2_1) or (L_digitata_M_contig106217_1_1) or (L_digitata_M_contig3212_1_1) or (L_digitata_M_contig35526_1_2 and L_digitata_M_contig30256_1_1) or (L_digitata_M_contig22929_1_1) | -
pyrophosphate hydrolysis-driven proton transmembrane transporter | diphosphate [cytosol] + H2O [cytosol] -> H+ [extracellular] + 2 phosphate [cytosol] | several | - | (L_digitata_M_contig147404_1_1 and L_digitata_M_contig1509_1_1) or (L_digitata_M_contig113125_1_1 and L_digitata_M_contig14982_1_1 and L_digitata_M_contig22020_1_1) or (L_digitata_M_contig147404_1_1) or (L_digitata_M_contig14982_1_1) or (L_digitata_M_contig90821_1_2 and L_digitata_M_contig113125_1_1 and L_digitata_M_contig19384_1_1 and L_digitata_M_contig14982_1_1 and L_digitata_M_contig22020_1_1) | -
Heme-ABC transport | protoheme [extracellular] + ATP [cytosol] + H2O [cytosol] <-> ADP [cytosol] + H+ [cytosol] + phosphate [cytosol] + protoheme [cytosol] | several | - | (L_digitata_M_contig48769_2_1 and L_digitata_M_contig130239_1_1) or (L_digitata_M_contig142193_1_1 and L_digitata_M_contig48769_1_1) | -
RXN-20645 | protoheme + H2O + geranylgeranyl diphosphate -> ferroheme oP2 + diphosphate | cytosol | - | (L_digitata_M_contig119588_1_1 and L_digitata_M_contig113169_1_1 and L_digitata_M_contig132528_1_1 and L_digitata_M_contig143210_1_1 and L_digitata_M_contig32_10_1) or (L_digitata_M_contig113169_1_1) or (L_digitata_M_contig119588_1_1) or (L_digitata_M_contig143210_1_1 and L_digitata_M_contig119588_1_1 and L_digitata_M_contig113169_1_1 and L_digitata_M_contig132528_1_1) or (L_digitata_M_contig56387_2_1) | -
L-Aspartate-ABC transport | ATP [cytosol] + L-aspartate [extracellular] + H2O [cytosol] -> L-aspartate [cytosol] + phosphate [cytosol] + H+ [cytosol] + ADP [cytosol] | several | - | L_digitata_M_contig90269_1_1 | -
TRANS-RXN0-268 | ATP [cytosol] + L-alanyl-γ-D-glutamyl-meso-diaminopimelate [extracellular] + H2O [cytosol] -> L-alanyl-γ-D-glutamyl-meso-diaminopimelate [cytosol] + ADP [cytosol] + phosphate [cytosol] + H+ [cytosol] | several | - | L_digitata_M_contig4578_2_3 | -
ATP phosphohydrolase (monosaccharide-importing) | α-D-galactofuranose [extracellular] + ATP [cytosol] + H2O [cytosol] -> α-D-galactofuranose [cytosol] + phosphate [cytosol] + ADP [cytosol] + H+ [cytosol] | several | - | (L_digitata_M_contig96771_1_1 and L_digitata_M_contig115589_1_1) or (L_digitata_M_contig93417_1_1 and L_digitata_M_contig138368_1_1) or (L_digitata_M_contig94782_1_1 and L_digitata_M_contig85760_1_1) or (L_digitata_M_contig135047_1_1) or (L_digitata_M_contig86997_1_1 and L_digitata_M_contig115066_1_1 and L_digitata_M_contig96080_2_1 and L_digitata_M_contig84930_1_1 and L_digitata_M_contig134460_2_1 and L_digitata_M_contig137492_1_1 and L_digitata_M_contig64390_2_1 and L_digitata_M_contig146414_1_1 and L_digitata_M_contig118017_1_1 and L_digitata_M_contig143893_2_1 and L_digitata_M_contig73785_1_1 and L_digitata_M_contig150098_1_1 and L_digitata_M_contig113784_1_1 and L_digitata_M_contig63887_1_1) or (L_digitata_M_contig93417_1_1) or (L_digitata_M_contig94782_1_1 and L_digitata_M_contig135047_1_1 and L_digitata_M_contig85760_1_1) or (L_digitata_M_contig130900_1_1 and L_digitata_M_contig89362_1_1 and L_digitata_M_contig115341_1_1) or (L_digitata_M_contig144630_1_1) or (L_digitata_M_contig99257_1_1) | -
ATP phosphohydrolase (monosaccharide-importing) | β-D-galactofuranose [extracellular] + ATP [cytosol] + H2O [cytosol] -> β-D-galactofuranose [cytosol] + ADP [cytosol] + phosphate [cytosol] + H+ [cytosol] | several | - | (L_digitata_M_contig96771_1_1 and L_digitata_M_contig115589_1_1) or (L_digitata_M_contig93417_1_1 and L_digitata_M_contig138368_1_1) or (L_digitata_M_contig94782_1_1 and L_digitata_M_contig85760_1_1) or (L_digitata_M_contig135047_1_1) or (L_digitata_M_contig86997_1_1 and L_digitata_M_contig115066_1_1 and L_digitata_M_contig96080_2_1 and L_digitata_M_contig84930_1_1 and L_digitata_M_contig134460_2_1 and L_digitata_M_contig137492_1_1 and L_digitata_M_contig64390_2_1 and L_digitata_M_contig146414_1_1 and L_digitata_M_contig118017_1_1 and L_digitata_M_contig143893_2_1 and L_digitata_M_contig73785_1_1 and L_digitata_M_contig150098_1_1 and L_digitata_M_contig113784_1_1 and L_digitata_M_contig63887_1_1) or (L_digitata_M_contig93417_1_1) or (L_digitata_M_contig94782_1_1 and L_digitata_M_contig135047_1_1 and L_digitata_M_contig85760_1_1) or (L_digitata_M_contig130900_1_1 and L_digitata_M_contig89362_1_1 and L_digitata_M_contig115341_1_1) or (L_digitata_M_contig144630_1_1) or (L_digitata_M_contig99257_1_1) | -
-C-C-A pyrophosphorylase | a tRNA precursor + 2 CTP + ATP -> a tRNA containing a 3' CCA end + 3 diphosphate | cytosol | - | (L_digitata_M_contig8478_2_1 and L_digitata_M_contig2036_1_1) or (L_digitata_M_contig8478_2_1 and L_digitata_M_contig2036_1_1 and L_digitata_M_contig8478_1_1 and L_digitata_M_contig8702_3_2) or (L_digitata_M_contig8702_3_2) or (L_digitata_M_contig8478_2_1) or (L_digitata_M_contig8478_1_1) or (L_digitata_M_contig141150_1_1 and L_digitata_M_contig114247_2_1 and L_digitata_M_contig138927_1_1 and L_digitata_M_contig152836_2_1) or (L_digitata_M_contig101420_1_1 and L_digitata_M_contig72655_2_1) or (L_digitata_M_contig129544_1_1) or (L_digitata_M_contig90932_1_1) | -
7-methylguanine transfer ribonucleate methylase | S-adenosyl-L-methionine + a guanine46 in tRNA -> S-adenosyl-L-homocysteine + an N7-methylguanine46 in tRNA | cytosol | - | (L_digitata_M_contig26007_1_1) or (L_digitata_M_contig10529_2_1) or (L_digitata_M_contig6720_1_1) or (L_digitata_M_contig85025_1_1) or (L_digitata_M_contig6797_1_1 and L_digitata_M_contig6797_2_1) or (L_digitata_M_contig85025_1_1 and L_digitata_M_contig10529_2_1) or (L_digitata_M_contig123448_1_1) | -
PSUI | a uridine38-40 in tRNA -> a pseudouridine38-40 in tRNA | cytosol | - | (L_digitata_M_contig16782_2_1) or (L_digitata_M_contig859_5_2) or (L_digitata_M_contig7817_1_1) or (L_digitata_M_contig142006_1_1 and L_digitata_M_contig119142_1_1 and L_digitata_M_contig101205_2_1) or (L_digitata_M_contig142006_1_1 and L_digitata_M_contig109071_1_1 and L_digitata_M_contig119142_1_1 and L_digitata_M_contig101205_2_1) or (L_digitata_M_contig109071_1_1) or (L_digitata_M_contig10430_1_1) or (L_digitata_M_contig19035_1_1) or (L_digitata_M_contig127664_1_1 and L_digitata_M_contig101771_1_1 and L_digitata_M_contig73789_3_1 and L_digitata_M_contig31702_1_3) | -
5-methyluridine54 tRNA methyltransferase | a uracil54 in tRNA + S-adenosyl-L-methionine -> a 5-methyluracil54 in tRNA + S-adenosyl-L-homocysteine + H+ | cytosol | - | (L_digitata_M_contig93128_1_1) or (L_digitata_M_contig40047_1_1) or (L_digitata_M_contig943_3_1) or (L_digitata_M_contig5504_2_1 and L_digitata_M_contig35554_1_1 and L_digitata_M_contig93128_1_1) or (L_digitata_M_contig40047_1_1 and L_digitata_M_contig5431_1_1) or (L_digitata_M_contig5431_1_1) or (L_digitata_M_contig35554_1_1) or (L_digitata_M_contig5504_2_1) or (L_digitata_M_contig11461_1_1) or (L_digitata_M_contig5504_2_1 and L_digitata_M_contig35554_1_1) or (L_digitata_M_contig102289_1_1) | -